Organism: Pontibacter lucknowensis. Proteins placed by automatic annotation (unreviewed entries).

Sub-pathway: phenylpyruvate from prephenate
Step 1 of 1: prephenate dehydratase (EC 4.2.1.51). Genes: SAMN05421545_2221 (A0A1N6Y2I6)
  prephenate + H(+) = 3-phenylpyruvate + CO2 + H2O [RHEA:21648]

Pathway: L-phenylalanine biosynthesis (amino-acid biosynthesis) in Pontibacter lucknowensis.
